Organism: Aleadryas rufinucha. Proteins placed by automatic annotation (unreviewed entries).

Sub-pathway: GDP-L-fucose from GDP-alpha-D-mannose
Step 1 of 2: GDP-mannose 4,6-dehydratase (EC 4.2.1.47). Genes: Gmds (ALERUF_R04201, A0A7K8HNK6)
  GDP-alpha-D-mannose = GDP-4-dehydro-alpha-D-rhamnose + H2O [RHEA:23820]
Step 2 of 2: GDP-L-fucose synthase (EC 1.1.1.271). Genes: Tsta3 (ALERUF_R08481, A0A7K8HEH8)
  GDP-beta-L-fucose + NADP(+) = GDP-4-dehydro-alpha-D-rhamnose + NADPH + H(+) [RHEA:18885]

Pathway: GDP-L-fucose biosynthesis via de novo pathway (nucleotide-sugar biosynthesis) in Aleadryas rufinucha.
